Mild drought

Organism: Digitaria exilis
Source: Plant Reactome R-DEX-9928970

Inferred computationally, by protein orthology, from the curated rice pathway; names of forms and residue numbers follow that pathway's proteins.

Part of: Flowering under drought stress
Sub-pathways:
- Drought escape (DE) via ABA-dependent pathway
- Drought escape (DE) via ABA-independent pathway

Participating genes (sub-pathways included) (26): Dexi1A01G0020600, Dexi1A01G0028260, Dexi1B01G0019270, Dexi1B01G0027220, Dexi2B01G0036630, Dexi4A01G0004080, Dexi4A01G0004090, Dexi4A01G0004110, Dexi4A01G0011220, Dexi4B01G0004160, Dexi4B01G0004170, Dexi4B01G0006810, Dexi4B01G0011480, Dexi5A01G0004010, Dexi5A01G0017730, Dexi5B01G0018100, Dexi7B01G0000490, Dexi9A01G0021480, Dexi9A01G0022940, Dexi9A01G0037700, Dexi9B01G0020940, Dexi9B01G0022410, Dexi9B01G0036630, DexiUA01G0004180, DexiUA01G0011220, DexiUA01G0022590